Lipopolysaccharide biosynthesis in Acetatifactor muris GP69
Subsystem of AGORA2 Acetatifactor muris GP69, a genome-scale metabolic model of Acetatifactor muris GP69, version 2.01. It holds 4 reactions and 6 genes.

reaction | equation | compartment | EC | gene rule | PMID
GLCTR4r: Glucosyltransferase IV, reversible | phosphate + Sucrose ⇌ D-Fructose + D-Glucose 1-phosphate | cytosol | 2.4.1.- | BN2512_RS15895 | -
GMHEPPA: D-glycero-D-manno-heptose 1,7-bisphosphate phosphatase | D-Glycero-D-manno-heptose 1,7-bisphosphate + H2O → D-Glycero-D-manno-heptose 1-phosphate + phosphate | cytosol | 3.1.3.82, 3.1.3.83 | BN2512_RS14445 or BN2512_RS04355 | -
TDPDRRr: dTDP-4-dehydrorhamnose reductase, reversible | dTDP-4-dehydro-6-deoxy-L-mannose(2-) + H+ + NADPH ⇌ dTDP-L-rhamnose + NADP+ | cytosol | 1.1.1.133 | BN2512_RS12895 or BN2512_RS17360 | -
U23GAAT: UDP-3-O-(3-hydroxymyristoyl)glucosamine acyltransferase | (R)-3-Hydroxytetradecanoyl-[acyl-carrier protein] + UDP-3-O-(3-hydroxytetradecanoyl)-D-glucosamine → acyl carrier protein + H+ + UDP-2,3-bis(3-hydroxytetradecanoyl)glucosamine | cytosol | 2.3.1.191 | BN2512_RS05795 | -